# Nucleotide excision repair - Formosa sediminum
KEGG pathway fop03420
Organism: Formosa sediminum (Prokaryotes > Bacteria > Bacteroidota > Formosa)
The steps and any description are KEGG's general ones. This genome's genes are matched to them by orthology.
Class: Genetic Information Processing > Replication and repair

Genes
mfd (FNB79_04840): transcription-repair coupling factor [K03723; EC 5.6.2.4]
uvrA (FNB79_10560): excinuclease ABC subunit UvrA [K03701]
uvrA (FNB79_14050): excinuclease ABC subunit UvrA [K03701]
uvrB (FNB79_08090): excinuclease ABC subunit UvrB [K03702]
uvrC (FNB79_05295): excinuclease ABC subunit UvrC [K03703]
FNB79_15625: AAA family ATPase [K03657; EC 5.6.2.4]
polA (FNB79_02940): DNA polymerase I [K02335; EC 2.7.7.7]
ligA (FNB79_17065): NAD-dependent DNA ligase LigA [K01972; EC 6.5.1.2]
